FAD biosynthesis in Sulfobacillus acidophilus DSM 10332

Class: Cofactor biosynthesis. Proteins placed by automatic annotation (unreviewed entries).

Sub-pathway: FAD from FMN
Step 1 of 1: FAD synthase (EC 2.7.7.2); riboflavin kinase (EC 2.7.1.26). Genes: Sulac_1897 (G8U0T7)
  FMN + ATP + H(+) = FAD + diphosphate [RHEA:17237]
  riboflavin + ATP = FMN + ADP + H(+) [RHEA:14357]
